A KEGG organism pathway
Organism: Chelatococcus daeguensis (Prokaryotes > Bacteria > Alphaproteobacteria > Chelatococcus)
Genes are placed on KEGG's reference pathway by orthology. The organism may not use every step.

Genes
* BOQ54_14455: DNA mismatch repair protein MutS [K03555]
* BOQ54_16665: DNA mismatch repair protein MutS [K03555]
* BOQ54_05370: DNA mismatch repair protein MutL [K03572]
* BOQ54_12570: ATP-dependent DNA helicase [K03657; EC 5.6.2.4]
* BOQ54_03300: hypothetical protein [K03657; EC 5.6.2.4]
* BOQ54_05525: exodeoxyribonuclease VII large subunit [K03601; EC 3.1.11.6]
* BOQ54_06090: exodeoxyribonuclease VII small subunit [K03602; EC 3.1.11.6]
* BOQ54_11180: single-stranded-DNA-specific exonuclease RecJ [K07462; EC 3.1.-.-]
* BOQ54_10305: single-stranded DNA-binding protein [K03111]
* BOQ54_09195: DNA polymerase III subunit alpha [K02337; EC 2.7.7.7]
* BOQ54_00010: DNA polymerase III subunit beta [K02338; EC 2.7.7.7]
* BOQ54_16145: DNA polymerase III subunit gamma/tau [K02343; EC 2.7.7.7]
* BOQ54_00735: DNA polymerase III subunit delta [K02340; EC 2.7.7.7]
* BOQ54_10055: XRE family transcriptional regulator [K02341; EC 2.7.7.7]
* BOQ54_00805: DNA polymerase III subunit epsilon [K02342; EC 2.7.7.7]
* BOQ54_07645: DNA polymerase III subunit chi [K02339; EC 2.7.7.7]
* BOQ54_12610: DNA ligase (NAD(+)) LigA [K01972; EC 6.5.1.2]

This pathway is Mismatch repair - Chelatococcus daeguensis.
KEGG pathway cdq03430
Class: Genetic Information Processing > Replication and repair
